EMBL GEMs Sporanaerobacter acetigenes DSM 13106: Transport, Outer Membrane
Organism: Sporanaerobacter acetigenes DSM 13106
7 reactions.
The model file names no subsystems; reactions are grouped by the subsystem or pathway that their identifiers have in BiGG, VMH, KEGG or MetaCyc, so a group may be only a fragment of its pathway.

reaction | equation | compartment | EC | gene rule | PMID
2OBUTtex: 2-oxobutanoate transport via diffusion (extracellular to periplasm) | 2-Oxobutanoate [extracellular space] <=> 2-Oxobutanoate [periplasm] | several | - | - | -
3MBtex: 3-methylbutanoic acid transport via diffusion (extracellular to periplasm) | 3-Methylbutanoic acid [extracellular space] <=> 3-Methylbutanoic acid [periplasm] | several | - | - | -
3OXOADPt_ex: 3OXOADPt LPAREN ex RPAREN | 3-Oxoadipate [extracellular space] <=> 3-Oxoadipate [periplasm] | several | - | - | -
FEENTERtonex: Fe-enterobactin transport via ton system (extracellular) | Fe-enterobactin [extracellular space] + H+ [periplasm] => H+ [cytosol] + Fe-enterobactin [periplasm] | several | - | - | -
GUAtex: Guanine transport via diffusion (extracellular to periplasm) | Guanine [extracellular space] <=> Guanine [periplasm] | several | - | - | -
HPAtex: 4-hydroxyphenylacetate transport via diffusion (extracellular to periplasm) | 4-Hydroxyphenylacetate [extracellular space] <=> 4-Hydroxyphenylacetate [periplasm] | several | - | - | -
SALCHS4FEtonex: Salmochelin S4 Fe III transport via ton system extracellular | H+ [periplasm] + Salmochelin-S4-Fe-III [extracellular space] => H+ [cytosol] + Salmochelin-S4-Fe-III [periplasm] | several | - | - | -